L-isoleucine biosynthesis in Nonlabens marinus S1-08

Class: Amino-acid biosynthesis. Proteins placed by automatic annotation (unreviewed entries).

Sub-pathway: L-isoleucine from 2-oxobutanoate
Step 4 of 4: branched-chain-amino-acid transaminase (EC 2.6.1.42). Genes: NMS_2545 (W8VRY7)
  L-leucine + 2-oxoglutarate = 4-methyl-2-oxopentanoate + L-glutamate [RHEA:18321]
  L-valine + 2-oxoglutarate = 3-methyl-2-oxobutanoate + L-glutamate [RHEA:24813]
  L-isoleucine + 2-oxoglutarate = (S)-3-methyl-2-oxopentanoate + L-glutamate [RHEA:24801]
